Organism: Oryza brachyantha
Source: MapMan bin assignment (PLAZA 5.0)

Genes assigned to this bin (2):
- OB05G15910
- OB01G16190

MapMan bin: Phytohormone action > brassinosteroid > biosynthesis > 3-epi-6-deoxocathasterone 23-monooxygenase
Identifier: 11.3.1.4
Parent bin: Phytohormone action > brassinosteroid > biosynthesis
